Organism: Beta vulgaris
Source: MapMan bin assignment (PLAZA 5.0)

Arginine (5):
EL10Ac8g19740, EL10Ac7g16757, EL10Ac1g00868, EL10Ac4g10052, EL10Ac6g13455

Gamma-aminobutyrate (4):
EL10Ac6g15348 EL10Ac2g03290 EL10Ac7g16357 EL10Ac5g10563

Proline (2):
EL10Ac2g04654, EL10Ac5g10953

Lysine (5):
EL10Ac6g13149, EL10Ac7g16425, EL10Ac8g18951, EL10Ac8g18953, EL10As8g23880

Threonine (2):
EL10Ac4g09039, EL10Ac7g16729

Cysteine (3):
EL10Ac2g03264, EL10Ac4g08464, EL10Ac4g09557

Branched-chain (23):
EL10Ac1g00813 EL10Ac1g01406 EL10Ac1g02230 EL10Ac1g02335 EL10Ac2g03255 EL10Ac2g04108 EL10Ac3g05029 EL10Ac3g06005 EL10Ac3g06287 EL10Ac3g06632 EL10Ac3g07258 EL10Ac4g07934 EL10Ac4g10090 EL10Ac4g10392 EL10Ac5g10520 EL10Ac5g12312 EL10Ac6g14943 EL10Ac8g18353 EL10Ac8g18354 EL10Ac8g19545 EL10Ac9g22113 EL10Ac9g22484 EL10Ac9g22894

Aromatic (15):
EL10Ac1g00889, EL10Ac7g17699, EL10Ac9g20805, EL10Ac9g20806, EL10Ac9g20649, EL10Ac8g20463, EL10Ac9g21973, EL10Ac1g00891, EL10Ac8g18268, EL10Ac4g08249, EL10Ac4g08290, EL10Ac5g12016, EL10Ac2g04274, EL10Ac8g20177, EL10Ac6g13936

Methionine (1):
EL10Ac5g12428

MapMan bin: Amino acid metabolism > degradation
Identifier: 4.2
Parent bin: Amino acid metabolism
Child terms with annotated genes: Amino acid metabolism > degradation > arginine (5); Amino acid metabolism > degradation > gamma-aminobutyrate (GABA) (4); Amino acid metabolism > degradation > proline (2); Amino acid metabolism > degradation > lysine (5); Amino acid metabolism > degradation > threonine (2); Amino acid metabolism > degradation > cysteine (3); Amino acid metabolism > degradation > branched-chain amino acid (23); Amino acid metabolism > degradation > aromatic amino acid (15); Amino acid metabolism > degradation > methionine (1)
